Organism: Eucalyptus grandis
Source: MapMan bin assignment (PLAZA 5.0)

Genes assigned to this bin (1):
- LOC104436745 (cyclin-dependent kinase F-1)

MapMan bin: Protein modification > phosphorylation > CMGC protein kinase superfamily > CDK protein kinase families > protein kinase (CDKF/CDK20)
Identifier: 18.4.3.1.6
Parent bin: Protein modification > phosphorylation > CMGC protein kinase superfamily > CDK protein kinase families
